Thymidylate biosynthesis in Tessaracoccus flavescens SST-39T

Genome GCF_001998865.1 (Actinomycetota); 4 of 7 orthologous groups present.

- Dcd, dCTP deaminase (COG0717; EC 3.5.4.13): BW733_RS05665 (WP_077348694.1, 191 aa)
- Dut, dUTP pyrophosphatase (dUTPase) (COG0756; EC 3.6.1.23): BW733_RS17270 (WP_077352502.1, 151 aa)
- ThyA, Thymidylate synthase (COG0207; EC 2.1.1.45): BW733_RS13545 (WP_077351293.1, 270 aa)
- Tmk, Thymidylate kinase (COG0125; EC 2.7.4.9): BW733_RS04825 (WP_077348385.1, 204 aa)
Not found in this genome: NrdD (COG1328), Dut2 (COG4508), ThyX (COG1351)
